Methionine Metabolism in Thioflexothrix psekupsii D3
Subsystem of EMBL GEMs Thioflexothrix psekupsii D3, a genome-scale metabolic model of Thioflexothrix psekupsii D3. It holds 12 reactions and 10 genes.
The model file names no subsystems; reactions are grouped by the subsystem or pathway that their identifiers have in BiGG, VMH, KEGG or MetaCyc, so a group may be only a fragment of its pathway.

1. Homoserine O trans acetylase (HSERTA), EC 2.3.1.31
   Acetyl-CoA + L-Homoserine <-> Coenzyme A + O Acetyl L homoserine  (cytosol)
   Genes: WP_086487831.1 and WP_086487832.1

2. O acetylhomoserine  thiol  lyase (AHSERL2), EC 2.5.1.49
   Hydrogen sulfide + O Acetyl L homoserine -> Acetate + H+ + L-Homocysteine  (cytosol)
   Genes: WP_086488294.1

3. Adenosylhomocysteinase (AHCi), EC 3.3.1.1
   S-Adenosyl-L-homocysteine + H2O <-> Adenosine + L-Homocysteine  (cytosol)
   Genes: WP_086488086.1

4. Methionine synthase (METS), EC 2.1.1.13
   5-Methyltetrahydrofolate + L-Homocysteine -> H+ + L-Methionine + 5,6,7,8-Tetrahydrofolate  (cytosol)
   Genes: WP_086488029.1

5. Methionine adenosyltransferase (METAT), EC 2.5.1.6
   ATP + H2O + L-Methionine -> S-Adenosyl-L-methionine + Phosphate + Diphosphate  (cytosol)
   Genes: WP_086488085.1

6. Cytosine 5 methyltransferase (CYTOM), EC 2.1.1.37
   S-Adenosyl-L-methionine + Cytosine <-> S-Adenosyl-L-homocysteine + H+ + 5-Methylcytosine  (cytosol)

7. Methionine oxidation (spontaneous) (METOX1s)
   Hydrogen peroxide + L-Methionine -> H2O + L-Methionine Sulfoxide  (cytosol)
   Genes: none (spontaneous)

8. L-methionine-S-oxide reductase (METSOXR1), EC 1.8.4.14
   L-Methionine Sulfoxide + Reduced thioredoxin -> H2O + L-Methionine + Oxidized thioredoxin  (cytosol)
   Genes: WP_086486996.1 or (WP_086486996.1 and WP_086487020.1) or (WP_086486996.1 and WP_086489267.1)

9. Methionine oxidation 2 (spontaneous) (METOX2s)
   Hydrogen peroxide + L-Methionine -> H2O + L-methionine-R-sulfoxide  (cytosol)
   Genes: none (spontaneous)

10. L-methionine-R-sulfoxide reductase (METSOXR2), EC 1.8.4.14
   L-methionine-R-sulfoxide + Reduced thioredoxin -> H2O + L-Methionine + Oxidized thioredoxin  (cytosol)
   Genes: WP_086486996.1 or (WP_086487020.1 and WP_086489547.1) or (WP_086489267.1 and WP_086489547.1)

11. METS (METS_1), EC 2.1.1.13
   5-Methyltetrahydrofolate + L-Homocysteine -> L-Methionine + 5,6,7,8-Tetrahydrofolate  (cytosol)
   Genes: WP_086488029.1

12. Homoserine O-succinyltransferase (HSST), EC 2.3.1.46
   L-Homoserine + Succinyl-CoA -> Coenzyme A + O-Succinyl-L-homoserine  (cytosol)